L-arginine biosynthesis in Balaenoptera acutorostrata

Class: Amino-acid biosynthesis. Proteins placed by automatic annotation (unreviewed entries).

Sub-pathway: L-arginine from L-ornithine and carbamoyl phosphate
Step 2 of 3: argininosuccinate synthase (EC 6.3.4.5). Genes: ASS1 (A0A384B4K0)
  L-citrulline + L-aspartate + ATP = 2-(N(omega)-L-arginino)succinate + AMP + diphosphate + H(+) [RHEA:10932]
Step 3 of 3: argininosuccinate lyase (EC 4.3.2.1). Genes: ASL (A0A384AGT1)
  2-(N(omega)-L-arginino)succinate = fumarate + L-arginine [RHEA:24020]
